Valine, leucine, and isoleucine metabolism in Streptococcus cristatus ATCC 51100
Subsystem of AGORA2 Streptococcus cristatus ATCC 51100, a genome-scale metabolic model of Streptococcus cristatus ATCC 51100, version 2.01. It holds 26 reactions and 16 genes.

1. acyl-CoA dehydrogenase (Isobutiryl-CoA), EC 1.3.8.1
   2 isobutyryl-CoA(4-) + O2 => 2 2-Methylprop-2-enoyl-CoA + 2 H2O  (cytosol)
   Genes: g.3631.peg.202

2. dihydroxy-acid dehydratase (2,3-dihydroxy-3-methylbutanoate), EC 4.2.1.9
   (R)-2,3-Dihydroxy-3-methylbutanoate => 3-methyl-2-oxobutanoate + H2O  (cytosol)
   Genes: 889201.3.625.peg

3. 3-methyl-2-oxobutanoate synthase, EC 2.3.3.13, 4.1.3.12
   3-Carboxy-3-hydroxy-4-methylpentanoate + CoA + H+ <=> 3-methyl-2-oxobutanoate + Acetyl-CoA + H2O  (cytosol)
   Genes: 889201.3.1474.peg

4. Valine Transaminase, EC 2.6.1.42, 2.6.1.6
   2-Oxoglutarate + L-valine <=> 3-methyl-2-oxobutanoate + L-glutamate  (cytosol)
   Genes: 889201.3.1160_18.peg

5. Isoleucine Transaminase, EC 2.6.1.42
   2-Oxoglutarate + L-isoleucine <=> 3-methyl-2-oxopentanoate + L-glutamate  (cytosol)
   Genes: 889201.3.1160_18.peg

6. 2-oxoisovalerate dehydrogenase (acylating; 3-methyl-2-oxopentanoate), EC 1.2.1.25
   3-methyl-2-oxopentanoate + CoA + NAD+ => 2-methylbutanoyl-CoA(4-) + CO2 + NADH  (cytosol)

7. (S)-2-methylbutanoyl-CoA:oxygen 2,3-oxidoreductase, EC 1.3.8.1
   2 2-methylbutanoyl-CoA(4-) + O2 => 2 2-methylcrotonoyl-CoA(4-) + 2 H2O  (cytosol)
   Genes: g.3631.peg.202

8. Leucine Transaminase, EC 2.6.1.42, 2.6.1.6, 2.6.1.67
   2-Oxoglutarate + L-leucine <=> 4-methyl-2-oxopentanoate + L-glutamate  (cytosol)
   Genes: 889201.3.1160_18.peg

9. 2-oxoisovalerate dehydrogenase (acylating; 4-methyl-2-oxopentaoate), EC 1.2.1.25
   4-methyl-2-oxopentanoate + CoA + NAD+ <=> CO2 + Isovaleryl-CoA + NADH  (cytosol)

10. (2R,3S)-3-methylmalate:NAD+ oxidoreductase
   D-erythro-3-Methylmalate + NAD+ => 2-Oxobutanoate + CO2 + NADH  (cytosol)
   Genes: 889201.3.1475.peg

11. (S)-2-Aceto-2-hydroxybutanoate pyruvate-lyase (carboxylating), EC 2.2.1.6
   2-Oxobutanoate + Hydroxy ethyl Thiamin diphosphate <=> (S)-2-Aceto-2-hydroxybutanoate + Thiamine diphosphate  (cytosol)
   Genes: 889201.3.933_6.peg or 889201.3.934_7.peg

12. (S)-2-Aceto-2-hydroxybutanoate isomerase, EC 1.1.1.86, 5.4.99.3
   (S)-2-Aceto-2-hydroxybutanoate <=> (R)-3-Hydroxy-3-methyl-2-oxopentanoate  (cytosol)
   Genes: g.3631.peg.1094 or g.3631.peg.1094

13. (R)-2,3-Dihydroxy-3-methylpentanoate:NADP+ oxidoreductase, EC 1.1.1.86
   (R)-2,3-Dihydroxy-3-methylpentanoate + NADP+ <=> (R)-3-Hydroxy-3-methyl-2-oxopentanoate + H+ + NADPH  (cytosol)
   Genes: g.3631.peg.1094 or g.3631.peg.1094

14. ketol-acid reductoisomerase (2-Acetolactate), EC 1.1.1.86
   (S)-2-Aceto-2-hydroxybutanoate + H+ + NADPH <=> (R)-2,3-Dihydroxy-3-methylpentanoate + NADP+  (cytosol)
   Genes: 889201.3.935.peg

15. Dihydroxy-acid dehydratase (2,3-dihydroxy-3-methylpentanoate), EC 4.2.1.9
   (R)-2,3-Dihydroxy-3-methylpentanoate => 3-methyl-2-oxopentanoate + H2O  (cytosol)
   Genes: 889201.3.625.peg

16. pyruvatethiamin diphosphate acetaldehydetransferase, EC 2.2.1.6
   H+ + Pyruvate + Thiamine diphosphate => CO2 + Hydroxy ethyl Thiamin diphosphate  (cytosol)
   Genes: 889201.3.peg.933 or 889201.3.peg.934

17. 2-Acetolactate pyruvate-lyase (carboxylating), EC 2.2.1.6
   (S)-2-Acetolactate + Thiamine diphosphate <=> Hydroxy ethyl Thiamin diphosphate + Pyruvate  (cytosol)
   Genes: 889201.3.933_6.peg or 889201.3.934_7.peg

18. 3-isopropylmalate dehydrogenase (EC 1.1.1.85)
   3-Carboxy-2-hydroxy-4-methylpentanoate + NAD+ <=> 3-Carboxy-4-methyl-2-oxopentanoate + H+ + NADH  (cytosol)
   Genes: 889201.3.1475.peg

19. 2-Oxo-4-methyl-3-carboxypentanoate decarboxylation, EC 1.1.1.85
   3-Carboxy-4-methyl-2-oxopentanoate + H+ => 4-methyl-2-oxopentanoate + CO2  (cytosol)

20. 3-isopropylmalate dehydratase, EC 4.2.1.33
   3-Carboxy-2-hydroxy-4-methylpentanoate <=> 2-Isopropylmaleate + H2O  (cytosol)
   Genes: 889201.3.1477_15.peg or 889201.3.1478_16.peg

21. 2-isopropylmalate hydratase, EC 4.2.1.33
   2-Isopropylmaleate + H2O <=> 3-Carboxy-3-hydroxy-4-methylpentanoate  (cytosol)
   Genes: 889201.3.1477_15.peg or 889201.3.1478_16.peg

22. ketol-acid reductoisomerase (2,3-dihydroxy-3-methylbutanoate), EC 1.1.1.86
   (R)-2,3-Dihydroxy-3-methylbutanoate + NADP+ <=> (S)-2-Acetolactate + H+ + NADPH  (cytosol)
   Genes: 889201.3.935.peg

23. (S)-2-Acetolactate isomerase, EC 5.4.99.3, 1.1.1.86
   (S)-2-Acetolactate <=> 2-Oxo-3-hydroxyisovalerate  (cytosol)
   Genes: 889201.3.935.peg

24. ketol-acid reductoisomerase (2,3-dihydroxy-3-methylbutanoate), EC 1.1.1.86
   (R)-2,3-Dihydroxy-3-methylbutanoate + NADP+ <=> 2-Oxo-3-hydroxyisovalerate + H+ + NADPH  (cytosol)
   Genes: 889201.3.935.peg

25. 2-Methylacetyl-CoA thiolase, EC 2.3.1.16
   2-methylacetoacetyl-CoA(4-) + CoA => Acetyl-CoA + Propanoyl-CoA  (cytosol)
   Genes: g.3631.peg.968

26. 3-oxoacid CoA-transferase (Succinyl-CoA: acetoacetate), EC 2.8.3.5
   Acetoacetate + Succinyl-CoA <=> Acetoacetyl-CoA + Succinate  (cytosol)
   Genes: g.3631.peg.563 and g.3631.peg.428